Organism: Dracunculus medinensis. Proteins placed by automatic annotation (unreviewed entries).

Sub-pathway: UDP-alpha-D-xylose from UDP-alpha-D-glucuronate
Step 1 of 1: UDP-glucuronate decarboxylase (EC 4.1.1.35). Genes: DME_LOCUS2657 (A0A0N4ULS8)
  UDP-alpha-D-glucuronate + H(+) = UDP-alpha-D-xylose + CO2 [RHEA:23916]

Pathway: UDP-alpha-D-xylose biosynthesis (nucleotide-sugar biosynthesis) in Dracunculus medinensis.
